L-valine degradation in Aliiroseovarius crassostreae

Class: Amino-acid degradation. Proteins placed by automatic annotation (unreviewed entries).

Member: 3-hydroxyisobutyrate dehydrogenase (EC 1.1.1.31). Genes: AKJ29_11540 (A0A0P7IX80)
  3-hydroxy-2-methylpropanoate + NAD(+) = 2-methyl-3-oxopropanoate + NADH + H(+) [RHEA:17681]
